Thyroid hormone biosynthesis in Bos indicus

Class: Hormone biosynthesis. Proteins placed by automatic annotation (unreviewed entries).

Member: NAD(P)H oxidase (H2O2-forming) (EC 1.6.3.1). Genes: DUOX1 (A0A6P5CCX0)
  NADPH + O2 + H(+) = H2O2 + NADP(+) [RHEA:11260]
  NADH + O2 + H(+) = H2O2 + NAD(+) [RHEA:11264]
Member: NAD(P)H oxidase (H2O2-forming) (EC 1.6.3.1). Genes: DUOX2 (A0A6P5CGL1)
  NADH + O2 + H(+) = H2O2 + NAD(+) [RHEA:11264]
  NADPH + O2 + H(+) = H2O2 + NADP(+) [RHEA:11260]
